Organism: Phyllostachys edulis
Source: MapMan bin assignment (PLAZA 5.0)

Genes assigned to this bin (9):
PH02Gene00556, PH02Gene00947, PH02Gene01513, PH02Gene01887, PH02Gene10373, PH02Gene13380, PH02Gene42574, PH02Gene42962, PH02Gene45116

MapMan bin: Protein translocation > mitochondrion > inner mitochondrion membrane TIM translocation system > component Tim23
Identifier: 23.2.3.5
Parent bin: Protein translocation > mitochondrion > inner mitochondrion membrane TIM translocation system
